One subsystem of EMBL GEMs Mycobacterium vaccae 95051, a genome-scale metabolic model of Mycobacterium vaccae 95051: 3 reactions and 6 genes.
The model file names no subsystems; reactions are grouped by the subsystem or pathway that their identifiers have in BiGG, VMH, KEGG or MetaCyc, so a group may be only a fragment of its pathway.

reaction | equation | compartment | EC | gene rule | PMID
Alcohol dehydrogenase  glycerol  NADP | D-Glyceraldehyde + H+ + NADPH -> Glycerol + NADP+ | cytosol | 1.1.1.72 | WP_003932045.1 or WP_003932497.1 | -
Dihydroxyacetone kinase | ATP + Dihydroxyacetone -> ADP + Dihydroxyacetone phosphate + H+ | cytosol | 2.7.1.29 | WP_003932537.1 or WP_003932544.1 | -
D-Glyceraldehyde dehydrogenase | D-Glyceraldehyde + H2O + NAD+ -> (R)-Glycerate + 2 H+ + NADH | cytosol | 1.2.1.3 | WP_003929220.1 or WP_003930969.1 | -

Subsystem: Glycerolipid metabolism